Methylglyoxal degradation in Marchantia polymorpha subsp. ruderalis

Class: Secondary metabolite metabolism. Proteins placed by automatic annotation (unreviewed entries).

Sub-pathway: (R)-lactate from methylglyoxal
Step 1 of 2: lactoylglutathione lyase (EC 4.4.1.5). Genes: AXG93_939s1370 (A0A176VLZ5)
  (R)-S-lactoylglutathione = methylglyoxal + glutathione [RHEA:19069]
